Flagellar assembly - Turicimonas muris YL45
KEGG pathway tmuy02040
Organism: Turicimonas muris YL45 (Prokaryotes > Bacteria > Betaproteobacteria > Burkholderiales)
The steps and any description are KEGG's general ones. This genome's genes are matched to them by orthology.
Only part of this genome's gene assignments is listed here.
Class: Cellular Processes > Cell motility

Genes:
rpoN (I5Q81_05015): RNA polymerase sigma-54 factor [K03092]
